One subsystem of EMBL GEMs Celeribacter ethanolicus NH195, a genome-scale metabolic model of Celeribacter ethanolicus NH195: 4 reactions and 5 genes.
The model file names no subsystems; reactions are grouped by the subsystem or pathway that their identifiers have in BiGG, VMH, KEGG or MetaCyc, so a group may be only a fragment of its pathway.

1. R R  butanediol dehydrogenase, EC 1.1.1.4
   Nicotinamide adenine dinucleotide + R R 2 3 Butanediol <-> H+ + Nicotinamide adenine dinucleotide - reduced + R Acetoin  (cytosol)
   Genes: WP_066704541.1 or WP_066708863.1

2. Butyrate kinase, EC 2.7.2.7
   ATP + Butyrate (n-C4:0) -> ADP + Butanoyl phosphate  (cytosol)

3. Phosphate butyryltransferase, EC 2.3.1.19
   Butanoyl-CoA + Phosphate <-> Coenzyme A + Butanoyl phosphate  (cytosol)
   Genes: WP_066710328.1 or WP_081423756.1

4. HCO3 equilibration reaction, EC 4.2.1.1
   CO2 + H2O <-> H+ + Bicarbonate  (cytosol)
   Genes: WP_066707728.1 (can also be spontaneous)

Subsystem: Butanoate metabolism